# RNA processing > ribonuclease activities

Organism: Oryza alta
Source: MapMan bin assignment (PLAZA 5.0)

RNA processing > ribonuclease activities > endoribonuclease (RNase Z) (7):
- GWHGAZTO017162
- GWHGAZTO040464
- GWHGAZTO051991
- GWHGAZTO054050
- GWHGAZTO068885
- GWHGAZTO082059
- GWHGAZTO098412

RNA processing > ribonuclease activities > protein-only ribonuclease (RNase P) (6):
- GWHGAZTO082953
- GWHGAZTO032281
- GWHGAZTO007123
- GWHGAZTO046251
- GWHGAZTO017656
- GWHGAZTO059430

RNA processing > ribonuclease activities > RNA-dependent RNase P complex (24):
GWHGAZTO000664, GWHGAZTO003207, GWHGAZTO010037, GWHGAZTO010630, GWHGAZTO013119, GWHGAZTO022289, GWHGAZTO026562, GWHGAZTO029603, GWHGAZTO033658, GWHGAZTO035327, GWHGAZTO045207, GWHGAZTO052523, GWHGAZTO055579, GWHGAZTO062285, GWHGAZTO062793, GWHGAZTO065099, GWHGAZTO065261, GWHGAZTO076449, GWHGAZTO079275, GWHGAZTO082652, GWHGAZTO083460, GWHGAZTO084249, GWHGAZTO092732, GWHGAZTO098930

Identifier: 16.6
Parent bin: RNA processing
Child terms with annotated genes: RNA processing > ribonuclease activities > endoribonuclease (RNase Z) (7); RNA processing > ribonuclease activities > protein-only ribonuclease (RNase P) (6); RNA processing > ribonuclease activities > RNA-dependent RNase P complex (24)
